Hydroxycinnamic acid serotonin amides biosynthesis

Organism: Humulus lupulus
Source: Plant Reactome R-HLH-1119344; GO: obsolete serotonin biosynthetic process from L-tryptophan (GO:0006587)

Inferred computationally, by protein orthology, from the curated rice pathway; names of forms and residue numbers follow that pathway's proteins.

Parent pathway: Secondary metabolism

Steps in order:

Step 1: Aromatic-L-amino-acid decarboxylase
Equation: L-Trp => CO2 + tryptamine
Takes place in: cytosol
Catalyst: Homologues of Tryptophan decarboxylase (LOC_OS08G04560.1), aromatic-L-amino-acid decarboxylase activity (EC 4.1.1.28)
Where:
  L-Trp = L-tryptophan zwitterion
  Homologues of Tryptophan decarboxylase (LOC_OS08G04560.1) = any of HUMLU_hap_007869F_001.g2.t1, HUMLU_hap_002139F_005.g2.t1, HUMLU_hap_000129F_010.g1.t1, HUMLU_hap_001647F_003.g2.t1, HUMLU_hap_006484F_002.g1.t1, HUMLU_hap_005576F_002.g1.t1, HUMLU_hap_006233F.g2.t1, HUMLU_hap_001014F_005.g1.t3
Followed by: step 2
Leads on, in another pathway, to: Strictosidine synthase (in Secologanin and strictosidine biosynthesis); tryptamine+H2O+O2->ammonia+indole acetaldehyde+H2O2 (in IAA biosynthesis I)

Step 2: tryptamine+NAD(P)H+H++O2->serotonin+NAD(P)++H2
Equation: tryptamine + NAD(P)H + H+ + O2 => 5HT + NAD(P)+ + H2
Takes place in: cytosol
Catalyst: Homologues of Tryptamine 5-hydroxylase (LOC_OS07G19210.1), oxidoreductase activity, acting on paired donors, with incorporation or reduction of molecular oxygen, NAD(P)H as one donor, and incorporation of one atom of oxygen (EC 1.14.13)
Where:
  NAD(P)H = any of NADH, NADPH
  5HT = serotonin(1+)
  NAD(P)+ = any of NAD+, NADP+
  H2 = dihydrogen
  Homologues of Tryptamine 5-hydroxylase (LOC_OS07G19210.1) = any of HUMLU_hap_005915F.g10.t1, HUMLU_hap_005892F.g21.t1, HUMLU_hap_003063F_004.g1.t1, HUMLU_hap_005892F.g19.t1, HUMLU_hap_001140F_007.g4.t1, HUMLU_hap_007868F_005.g2.t1, HUMLU_hap_002594F_001.g5.t1, HUMLU_hap_011722F.g2.t1, HUMLU_hap_003761F_001.g1.t1, HUMLU_hap_000044F_014.g1.t1, HUMLU_hap_001004F_011.g1.t2, HUMLU_hap_006455F.g1.t1, HUMLU_hap_002594F_001.g1.t1, HUMLU_hap_001004F_008.g2.t1, HUMLU_hap_002594F_001.g4.t1, HUMLU_hap_001641F_008.g1.t1, HUMLU_hap_001641F_004.g1.t1, HUMLU_hap_002594F_003.g2.t1, HUMLU_hap_005915F.g5.t1, HUMLU_hap_005653F_001.g2.t2, HUMLU_hap_001641F_009.g5.t1
Followed by: step 3, step 4, step 6, step 5

Step 3: serotonin+caffeoyl-CoA->H++caffeoylserotonin+coenzyme A
Equation: 5HT + caffeoyl-CoA => H+ + caffeoylserotonin + CoA-SH
Takes place in: cytosol
Catalyst: HUMLU_hap_000031F_003.g6.t1, hydroxycinnamoyltransferase activity
Where:
  CoA-SH = coenzyme A(4-)

Step 4: feruloyl-CoA+serotonin->H++feruloylserotonin+coenzyme A
Equation: feruloyl-CoA + 5HT => H+ + feruloylserotonin + CoA-SH
Takes place in: cytosol
Where:
  feruloyl-CoA = trans-feruloyl-CoA

Step 5: 4-coumaroyl-CoA+serotonin->H++p-coumaroylserotonin+coenzyme A
Equation: 4-coumaroyl-CoA + 5HT => H+ + p-coumaroylserotonin + CoA-SH
Takes place in: cytosol

Step 6: serotonin+(E)-cinnamoyl-CoA->H++cinnamoylserotonin+coenzyme A
Equation: 5HT + (E)-cinnamoyl-CoA => H+ + cinnamoylserotonin + CoA-SH
Takes place in: cytosol

Genes (30): HUMLU_hap_000031F_003.g6.t1, HUMLU_hap_000044F_014.g1.t1, HUMLU_hap_000129F_010.g1.t1, HUMLU_hap_001004F_008.g2.t1, HUMLU_hap_001004F_011.g1.t2, HUMLU_hap_001014F_005.g1.t3, HUMLU_hap_001140F_007.g4.t1, HUMLU_hap_001641F_004.g1.t1, HUMLU_hap_001641F_008.g1.t1, HUMLU_hap_001641F_009.g5.t1, HUMLU_hap_001647F_003.g2.t1, HUMLU_hap_002139F_005.g2.t1, HUMLU_hap_002594F_001.g1.t1, HUMLU_hap_002594F_001.g4.t1, HUMLU_hap_002594F_001.g5.t1, HUMLU_hap_002594F_003.g2.t1, HUMLU_hap_003063F_004.g1.t1, HUMLU_hap_003761F_001.g1.t1, HUMLU_hap_005576F_002.g1.t1, HUMLU_hap_005653F_001.g2.t2, HUMLU_hap_005892F.g19.t1, HUMLU_hap_005892F.g21.t1, HUMLU_hap_005915F.g10.t1, HUMLU_hap_005915F.g5.t1, HUMLU_hap_006233F.g2.t1, HUMLU_hap_006455F.g1.t1, HUMLU_hap_006484F_002.g1.t1, HUMLU_hap_007868F_005.g2.t1, HUMLU_hap_007869F_001.g2.t1, HUMLU_hap_011722F.g2.t1